A KEGG organism pathway
Organism: Paraburkholderia graminis (Prokaryotes > Bacteria > Betaproteobacteria > Paraburkholderia)
Derived from the reference map by orthology, which does not show that the pathway is active here.

Reactions
* Cholesterol => Cholest-4-en-3-one. Cholesterol + Oxygen <=> Cholest-4-en-3-one + Hydrogen peroxide (R01459, EC 1.1.3.6). Catalysed by cholesterol oxidase: CUJ91_25900.
* 3-[(3aS,4S,5R,7aS)-5-Hydroxy-7a-methyl-1-oxooctahydro-1H-inden-4-yl]-3-oxopropanoyl-CoA => Acetyl-CoA + (3aS,4S,5R,7aS)-5-Hydroxy-7a-methyl-1-oxooctahydro-1H-indene-4-carboxyl-CoA. 3-[(3aS,4S,5R,7aS)-5-Hydroxy-7a-methyl-1-oxooctahydro-1H-inden-4-yl]-3-oxopropanoyl-CoA + CoA <=> (3aS,4S,5R,7aS)-5-Hydroxy-7a-methyl-1-oxooctahydro-1H-indene-4-carboxyl-CoA + Acetyl-CoA (R13479, EC 2.3.1.16). Catalysed by acetyl-CoA acyltransferase: CUJ91_02270, CUJ91_08615.
* 9-Carboxy-6-methyl-3,7-dioxononanoyl-CoA => Acetyl-CoA + 7-Carboxy-4-methyl-5-oxoheptanoyl-CoA. 9-Carboxy-6-methyl-3,7-dioxononanoyl-CoA + CoA <=> 7-Carboxy-4-methyl-5-oxoheptanoyl-CoA + Acetyl-CoA (R13483, EC 2.3.1.16). Catalysed by acetyl-CoA acyltransferase: CUJ91_02270, CUJ91_08615.
* 3,24-Dioxocholest-4-en-26-oyl-CoA => Propanoyl-CoA + 3-Oxochol-4-en-24-oyl-CoA. 3,24-Dioxocholest-4-en-26-oyl-CoA + CoA <=> 3-Oxochol-4-en-24-oyl-CoA + Propanoyl-CoA (R13467, EC 2.3.1.16). Catalysed by acetyl-CoA acyltransferase: CUJ91_02270, CUJ91_08615.
* 3,22-Dioxochol-4-en-24-oyl-CoA => Acetyl-CoA + 3-Oxopregnene-20-carboxyl-CoA. 3,22-Dioxochol-4-en-24-oyl-CoA + CoA <=> 3-Oxopregnene-20-carboxyl-CoA + Acetyl-CoA (R13471, EC 2.3.1.16). Catalysed by acetyl-CoA acyltransferase: CUJ91_02270, CUJ91_08615.

The pathway described above: Steroid degradation - Paraburkholderia graminis
KEGG pathway pgp00984
Class: Metabolism > Xenobiotics biodegradation and metabolism
